# Chromatin organisation > post-translational histone modification > histone arginine methylation > TDRD3-TOP3B methyl-arginine reader complex > reader component TDRD3

Organism: Elaeis guineensis
Source: MapMan bin assignment (PLAZA 5.0)

Genes assigned to this bin (1):
- p5.00_sc00039_p0047

Identifier: 12.3.4.3.1
Parent bin: Chromatin organisation > post-translational histone modification > histone arginine methylation > TDRD3-TOP3B methyl-arginine reader complex
